Organism: Aphanomyces stellatus. Proteins placed by automatic annotation (unreviewed entries).

Sub-pathway: L-glutamate 5-semialdehyde from L-glutamate
Step 2 of 2: glutamate-5-semialdehyde dehydrogenase (EC 1.2.1.41); glutamate 5-kinase (EC 2.7.2.11). Genes: Aste57867_24592 (ASTE57867_24592, A0A485LSW6)
  L-glutamate 5-semialdehyde + phosphate + NADP(+) = L-glutamyl 5-phosphate + NADPH + H(+) [RHEA:19541]
  L-glutamate + ATP = L-glutamyl 5-phosphate + ADP [RHEA:14877]

Sub-pathway: L-glutamate 5-semialdehyde from L-ornithine
Step 1 of 1: ornithine aminotransferase (EC 2.6.1.13). Genes: Aste57867_3375 (ASTE57867_3375, A0A485KF08)
  a 2-oxocarboxylate + L-ornithine = L-glutamate 5-semialdehyde + an L-alpha-amino acid [RHEA:13877]
  L-ornithine + 2-oxoglutarate = L-glutamate 5-semialdehyde + L-glutamate [RHEA:25160]

Pathway: L-proline biosynthesis (amino-acid biosynthesis) in Aphanomyces stellatus.
